# RNA processing > pre-mRNA splicing > U1/U2/U4/U5-associated Sm accessory ribonucleoprotein complex > component Sm-E

Organism: Musa acuminata
Source: MapMan bin assignment (PLAZA 5.0)

Genes assigned to this bin (2):
- Ma02_g06920
- Ma11_g07840

Identifier: 16.2.2.5
Parent bin: RNA processing > pre-mRNA splicing > U1/U2/U4/U5-associated Sm accessory ribonucleoprotein complex
